A KEGG organism pathway
Organism: Thiomonas intermedia (Prokaryotes > Bacteria > Betaproteobacteria > Thiomonas)
Genes are placed on KEGG's reference pathway by orthology. The organism may not use every step.

Reactions:
Palmitoyl-CoA => Hexadecanoic acid. Palmitoyl-CoA + H2O <=> CoA + Hexadecanoic acid (R01274, EC 3.1.2.2, 3.1.2.-). Catalysed by acyl-CoA thioesterase I: Tint_2144; acyl-CoA thioesterase: Tint_0349.
Stearoyl-CoA => Oleoyl-CoA. Stearoyl-CoA + 2 Ferrocytochrome b5 + Oxygen + 2 H+ <=> Oleoyl-CoA + 2 Ferricytochrome b5 + 2 H2O (R02222, EC 1.14.19.1). Catalysed by stearoyl-CoA desaturase (Delta-9 desaturase): Tint_2420.
Palmitoyl-CoA => Palmitoleoyl-CoA. Palmitoyl-CoA + 2 Ferrocytochrome b5 + Oxygen + 2 H+ <=> Palmitoleoyl-CoA + 2 Ferricytochrome b5 + 2 H2O (R12173, EC 1.14.19.1). Catalysed by stearoyl-CoA desaturase (Delta-9 desaturase): Tint_2420.

The pathway described above: Biosynthesis of unsaturated fatty acids - Thiomonas intermedia
KEGG pathway tin01040
Class: Metabolism > Lipid metabolism
